Organism: Marininema halotolerans. Proteins placed by automatic annotation (unreviewed entries).

Sub-pathway: D-glyceraldehyde 3-phosphate and beta-D-fructose 6-phosphate from D-ribose 5-phosphate and D-xylulose 5-phosphate (non-oxidative stage)
Step 2 of 3: transaldolase (EC 2.2.1.2). Genes: tal (SAMN05444972_101353, A0A1I6P4I8)
  D-sedoheptulose 7-phosphate + D-glyceraldehyde 3-phosphate = D-erythrose 4-phosphate + beta-D-fructose 6-phosphate [RHEA:17053]

Sub-pathway: D-ribulose 5-phosphate from D-glucose 6-phosphate (oxidative stage)
Step 1 of 3: glucose-6-phosphate dehydrogenase (NADP(+)) (EC 1.1.1.49); glucose-6-phosphate dehydrogenase [NAD(P)(+)] (EC 1.1.1.363). Genes: zwf (SAMN05444972_105292, A0A1I6RQQ0)
  D-glucose 6-phosphate + NADP(+) = 6-phospho-D-glucono-1,5-lactone + NADPH + H(+) [RHEA:15841]
Step 3 of 3: phosphogluconate dehydrogenase (NADP(+)-dependent, decarboxylating) (EC 1.1.1.44). Genes: SAMN05444972_11376 (A0A1I6U4P5)
  6-phospho-D-gluconate + NADP(+) = D-ribulose 5-phosphate + CO2 + NADPH [RHEA:10116]

Pathway: pentose phosphate pathway (carbohydrate degradation) in Marininema halotolerans.
